Protein lipoylation via endogenous pathway in Halostagnicola larsenii XH-48

Class: Protein modification. Proteins placed by automatic annotation (unreviewed entries).

Sub-pathway: protein N(6)-(lipoyl)lysine from octanoyl-[acyl-carrier-protein]
Step 2 of 2: lipoyl synthase (EC 2.8.1.8). Genes: lipA (HALLA_18585, W0JP54)
  [[Fe-S] cluster scaffold protein carrying a second [4Fe-4S](2+) cluster] + N(6)-octanoyl-L-lysyl-[protein] + 2 oxidized [2Fe-2S]-[ferredoxin] + 2 S-adenosyl-L-methionine + 4 H(+) = [[Fe-S] cluster scaffold protein] + N(6)-[(R)-dihydrolipoyl]-L-lysyl-[protein] + 4 Fe(3+) + 2 hydrogen sulfide + 2 5'-deoxyadenosine + 2 L-methionine + 2 reduced [2Fe-2S]-[ferredoxin] [RHEA:16585]
